Protein glycosylation in Nostoc punctiforme PCC 73102

Class: Protein modification. Proteins placed by automatic annotation (unreviewed entries).

Other members. Genes: Npun_F0019 (B2J2D0)
